Organism: Rattus norvegicus (translated from human by orthology)
Evidence: text mining, prediction, high-throughput screens or automatic expansion of pathway diagrams; not curated as such by hand

Text-mined or predicted regulation:
1. A6HC66 induces transcription of [this gene product] [ExTRI, GEREDB; PMID 16924414, 18174278, 19030186, 20513003]
2. [this gene product] induces transcription of [this gene product] [ExTRI; PMID 11751212, 21602888]
3. Atf3 (Cyclic AMP-dependent transcription factor ATF-3) induces transcription of [this gene product] [GEREDB, ReMap, DoRothEA confidence D; PMID 18511933]
4. Transcription factors without a cited paper, each regulates transcription of [this gene product]: A0A0G2K7Q3, A6HRJ3, A6HTZ6, A6JX14, A6KC47, A6KCI3, Arid3a, Atf7, Bhlhe40, Cebpb, Cebpd, Creb1, Cux1, E2f6, Esrra, Fosl1, Fosl2, Gata1, Grhl2, Hbp1, Hhex, Hmbox1, Hnf4g, Ikzf1, Irf1, Irf2, Irf9, Jun, Jund, Kdm5b, Klf1, Maff, Max, Maz, Mbd1, Meis2, Mxi1, Neurod1, Nfe2, Nfe2l2, Nfkb2, Nr1h2, Nr2f2, Nr2f6, Nrf1, Pdx1, Pgr, Prdm1, Q6MG87, Rxra, Smad1, Sox13, Sox6, Tbp, Tcf7l2, Tead4, Tfdp1, Twist1, Zeb2, Zfp318, Zfp644, Zfp658, Zhx2, Znf24, Znf750 [ReMap, DoRothEA confidence D]; A0A8I5ZMQ8 [ENCODE-distal, PAZAR, ReMap, DoRothEA confidence B]; A6IHU9, Mitf, Runx1, Tfap2c, Tp53 [PAZAR, DoRothEA confidence D]; A6K7B1 [HOCOMOCO, JASPAR, ReMap, DoRothEA confidence C]; Egr1, Fos, Gata3, Hnf4a [PAZAR, ReMap, DoRothEA confidence B]; Erg, Fli1 [ARACNe-GTEx, ReMap, DoRothEA confidence C]; Ets1, Tal1 [ARACNe-GTEx, PAZAR, ReMap, DoRothEA confidence B]; Foxa1 [HOCOMOCO, JASPAR, PAZAR, DoRothEA confidence C]; Gata2 [ARACNe-GTEx, PAZAR, DoRothEA confidence D]; Nfic [JASPAR, ReMap, DoRothEA confidence C]

Target: Epas1
Identifier: A0A0G2K9J6